One subsystem of 2652276.4 (emmamglass/ProbioticsAndWomensHealth), a genome-scale metabolic model of Holdemanella porci: 14 reactions and 9 genes.
The model file names no subsystems; reactions are grouped by the subsystem or pathway that their identifiers have in BiGG, VMH, KEGG or MetaCyc, so a group may be only a fragment of its pathway.
Gene identifiers with a prefix, such as aarg:Aargi30884_08120, appear to be sequence matches in KEGG and can belong to other species.

1. 5-Formyltetrahydrofolate Cyclo-Ligase, EC 6.3.3.2
   5-Formyltetrahydrofolate + ATP -> ADP + Phosphate + 5-10-Methenyltetrahydrofolate  (cytosol)
   Genes: aarg:Aargi30884_08120

2. Methenyltetrahydrofolate Cyclohydrolase, EC 3.5.4.9
   H+ + 10-Formyltetrahydrofolate <-> 5-10-Methenyltetrahydrofolate + H2O  (cytosol)
   Genes: aarg:Aargi30884_23900

3. Methylenetetrahydrofolate Dehydrogenase (Nadp+), EC 1.5.1.5
   NADPH + 5-10-Methenyltetrahydrofolate <-> 5-10-Methylenetetrahydrofolate + NADP  (cytosol)
   Genes: aarg:Aargi30884_23900

4. 5-Methyltetrahydrofolate:Nad+ Oxidoreductase, EC 1.5.1.20
   NADH + H+ + 5-10-Methylenetetrahydrofolate <-> 5-Methyltetrahydrofolate + NAD  (cytosol)
   Genes: bbar:RHAL1_02630

5. 5,10-methylenetetrahydrofolate reductase (FADH)-(NADP), EC 1.5.1.20
   NADPH + H+ + 5-10-Methylenetetrahydrofolate <-> NADP + 5-Methyltetrahydrofolate  (cytosol)
   Genes: bbar:RHAL1_02630

6. N2-Formyl-N1-(5-phospho-D-ribosyl)glycinamide formyltransferase, EC 2.1.2.2
   N-Formyl-GAR + 2 H+ + Tetrahydrofolate <-> GAR + H2O + 5-10-Methenyltetrahydrofolate  (cytosol)
   Genes: ciu:G4D55_00400

7. 10-Formyltetrahydrofolate:L-methionyl-tRNA N-formyltransferase, EC 2.1.2.9
   10-Formyltetrahydrofolate + L-Methionyl-tRNA <-> Tetrahydrofolate + N-Formylmethionyl-tRNA + H+  (cytosol)
   Genes: eat:EAT1b_2867 or tmr:Tmar_0918 or euc:EC1_13060

8. Formate--Tetrahydrofolate Ligase, EC 6.3.4.3
   ATP + Formate + Tetrahydrofolate <-> ADP + Phosphate + 10-Formyltetrahydrofolate  (cytosol)
   Genes: euc:EC1_00670

9. 5,6,7,8-Tetrahydrofolate:Nadp+ Oxidoreductase, EC 1.5.1.3
   Folate + 2 NADPH + 2 H+ <-> 2 NADP + Tetrahydrofolate  (cytosol)
   Genes: fro:AALO17_16830

10. 5,6,7,8-tetrahydrofolate:NADP+ oxidoreductase, EC 1.5.1.3
   NADP + Tetrahydrofolate <-> NADPH + H+ + Dihydrofolate  (cytosol)
   Genes: fro:AALO17_16830

11. Dihydrofolate:NAD+ oxidoreductase, EC 1.5.1.3
   Dihydrofolate + NAD <-> NADH + H+ + Folate  (cytosol)
   Genes: fro:AALO17_16830

12. 5,6,7,8-Tetrahydrofolate:NAD+ oxidoreductase, EC 1.5.1.3
   2 NAD + Tetrahydrofolate <-> 2 NADH + 2 H+ + Folate  (cytosol)
   Genes: fro:AALO17_16830

13. Dihydrofolate:NADP+ oxidoreductase, EC 1.5.1.3
   NADP + Dihydrofolate <-> NADPH + H+ + Folate  (cytosol)
   Genes: fro:AALO17_16830

14. 5,6,7,8-Tetrahydrofolate:NAD+ oxidoreductase, EC 1.5.1.3
   NADH + H+ + Dihydrofolate <-> NAD + Tetrahydrofolate  (cytosol)
   Genes: fro:AALO17_16830

Genes: eat:EAT1b_2867, tmr:Tmar_0918, euc:EC1_13060, aarg:Aargi30884_23900, ciu:G4D55_00400, euc:EC1_00670, fro:AALO17_16830, bbar:RHAL1_02630, aarg:Aargi30884_08120

Subsystem: One carbon pool by folate